Folate biosynthesis in Candidatus Methanoplasma termitum MpT1

Genome GCF_000800805.1 (Thermoplasmatota); 4 of 9 orthologous groups present.

- FolE2, GTP cyclohydrolase II (COG1469; EC 3.5.4.16): Mpt1_RS04815 (WP_048112709.1, 301 aa)
- NIF3, GTP cyclohydrolase II (COG0327; EC 3.5.4.16): Mpt1_RS03240 (WP_048113764.1, 320 aa)
- FolP, Dihydropteroate synthase (COG0294; EC 2.5.1.15): Mpt1_RS00170 (WP_052399207.1, 281 aa)
- FolC, Folylpolyglutamate synthase/Dihydrofolate synthase (COG0285; EC 6.3.2.12;EC 6.3.2.17): Mpt1_RS01980 (WP_052399235.1, 440 aa)
Not found in this genome: FolE (COG0302), PhoA (COG1785), FolB (COG1539), FolK (COG0801), FolA (COG0262)
